Organism: Pelistega indica. Proteins placed by automatic annotation (unreviewed entries).

Sub-pathway: nicotinate D-ribonucleotide from nicotinate
Step 1 of 1: nicotinate phosphoribosyltransferase (EC 6.3.4.21). Genes: pncB (V757_06970, V8G4S8)
  5-phospho-alpha-D-ribose 1-diphosphate + nicotinate + ATP + H2O = nicotinate beta-D-ribonucleotide + ADP + phosphate + diphosphate [RHEA:36163]

Sub-pathway: deamido-NAD(+) from nicotinate D-ribonucleotide
Step 1 of 1: nicotinate-nucleotide adenylyltransferase (EC 2.7.7.18). Genes: nadD (V757_07825, V8G400)
  nicotinate beta-D-ribonucleotide + ATP + H(+) = deamido-NAD(+) + diphosphate [RHEA:22860]

Sub-pathway: NAD(+) from deamido-NAD(+) (L-Gln route)
Step 1 of 1: NAD(+) synthase (glutamine-hydrolyzing) (EC 6.3.5.1). Genes: nadE (V757_00150, V8GAH6)
  deamido-NAD(+) + L-glutamine + ATP + H2O = L-glutamate + AMP + diphosphate + NAD(+) + H(+) [RHEA:24384]

Pathway: NAD(+) biosynthesis (cofactor biosynthesis) in Pelistega indica.
